Taurine and hypotaurine metabolism - Candidatus Electrothrix aestuarii
KEGG pathway eaj00430
Organism: Candidatus Electrothrix aestuarii (Prokaryotes > Bacteria > Thermodesulfobacteriota > Electrothrix)
The steps and any description are KEGG's general ones. This genome's genes are matched to them by orthology.
Only part of this genome's gene assignments is listed here.
Class: Metabolism > Metabolism of other amino acids

Reactions:
- Taurine => 5-L-Glutamyl-taurine. (5-L-Glutamyl)-peptide + Taurine <=> Peptide + 5-L-Glutamyl-taurine (R01687, EC 2.3.2.2). Catalysed by gamma-glutamyltranspeptidase / glutathione hydrolase: Q3M24_19600.
- L-Alanine <=> Pyruvate. L-Alanine + NAD+ + H2O <=> Pyruvate + Ammonia + NADH + H+ (R00396, EC 1.4.1.1). Catalysed by alanine dehydrogenase: ald (Q3M24_09030).
